EMBL GEMs Desulfosporosinus orientis DSM 765: Inorganic Ion Transport and Metabolism
Organism: Desulfosporosinus orientis DSM 765
35 reactions and 23 genes.
The model file names no subsystems; reactions are grouped by the subsystem or pathway that their identifiers have in BiGG, VMH, KEGG or MetaCyc, so a group may be only a fragment of its pathway.

1. Calcium (Ca+2) transport out via proton antiport (periplasm) (CA2t3pp)
   Calcium [cytosol] + H+ [periplasm] -> H+ [cytosol] + Calcium [periplasm]
   Genes: WP_014183292.1

2. Calcium / sodium antiporter (1:1) (CAt6pp)
   Calcium [cytosol] + Sodium [periplasm] <-> Sodium [cytosol] + Calcium [periplasm]
   Genes: WP_042332768.1

3. Chloride transport out via proton antiport (2:1) (periplasm) (CLt3_2pp)
   H+ [cytosol] + 2 Chloride [periplasm] -> 2 Chloride [cytosol] + H+ [periplasm]
   Genes: WP_014184334.1

4. Cuprous Oxidase (Cu+1) (CU1Opp), EC 1.16.3
   4 Cu+ + 4 H+ + O2 -> 4 Cu2+ + 2 H2O  (periplasm)
   Genes: WP_014186614.1

5. Copper transport in via permease (no H+) (CU2tpp)
   Cu2+ [periplasm] -> Cu2+ [cytosol]
   Genes: WP_014187474.1

6. Copper (Cu+2) ABC transporter (periplasm) (CU2abcpp), EC 3.6.3.4
   ATP [cytosol] + Cu2+ [cytosol] + H2O [cytosol] -> ADP [cytosol] + H+ [cytosol] + Phosphate [cytosol] + Cu2+ [periplasm]
   Genes: WP_014183085.1

7. Enterochelin Esterase (ENTERES), EC 3.1.1
   Enterochelin + 3 H2O -> 3 2,3-dihydroxybenzoylserine + 3 H+  (cytosol)

8. Magnesium (Mg+2) ABC transporter (ubtake, periplasm) (MG2uabcpp), EC 3.6.3.2
   ATP [cytosol] + H2O [cytosol] + Magnesium [periplasm] -> ADP [cytosol] + H+ [cytosol] + Magnesium [cytosol] + Phosphate [cytosol]
   Genes: WP_014185932.1 or WP_014187552.1

9. Nitrious oxide transport (diffusion) (N2Otpp)
   Nitrous oxide [periplasm] <-> Nitrous oxide [cytosol]
   Genes: none (spontaneous)

10. Sodium proton antiporter (H:NA is 1.5) (periplasm) (NAt3_1p5pp)
   2 Sodium [cytosol] + 3 H+ [periplasm] -> 3 H+ [cytosol] + 2 Sodium [periplasm]
   Genes: WP_014182999.1

11. Sodium transport out via proton antiport (cytoplasm to periplasm) (NAt3pp)
   Sodium [cytosol] + H+ [periplasm] -> H+ [cytosol] + Sodium [periplasm]
   Genes: WP_014183930.1 or WP_014186188.1

12. Ammonia reversible transport (periplasm) (NH4tpp)
   Ammonium [periplasm] <-> Ammonium [cytosol]
   Genes: none (spontaneous)

13. O2 transport via diffusion (periplasm) (O2tpp)
   O2 [periplasm] <-> O2 [cytosol]
   Genes: none (spontaneous)

14. Phosphate reversible transport via symport (periplasm) (PIt2rpp)
   H+ [periplasm] + Phosphate [periplasm] <-> H+ [cytosol] + Phosphate [cytosol]
   Genes: WP_014187414.1

15. Salmochelin S4 Fe III transport via ABC system periplasm (SALCHS4FEabcpp)
   ATP [cytosol] + H2O [cytosol] + Salmochelin-S4-Fe-III [periplasm] -> ADP [cytosol] + H+ [cytosol] + Phosphate [cytosol] + Salmochelin-S4-Fe-III [cytosol]

16. Salmochelin S4 Fe III reduction Fe III unloading (SALCHS4FER3)
   Reduced riboflavin + 2 Salmochelin-S4-Fe-III -> 2 Fe2+ + 2 H+ + Riboflavin + 2 Salmochelin-S4  (cytosol)

17. Iron (Fe+2) transport out via proton antiport (periplasm) (FE2t3pp)
   Fe2+ [cytosol] + H+ [periplasm] -> H+ [cytosol] + Fe2+ [periplasm]
   Genes: WP_014183440.1

18. Iron (II) transport via ABC system (periplasm) (FE2abcpp)
   ATP [cytosol] + H2O [cytosol] + Fe2+ [periplasm] -> ADP [cytosol] + Fe2+ [cytosol] + H+ [cytosol] + Phosphate [cytosol]
   Genes: WP_014186787.1 or WP_014186894.1 or WP_014187191.1

19. Iron (+2) transport in via permease (no H+) (FE2tpp)
   Fe2+ [periplasm] -> Fe2+ [cytosol]
   Genes: WP_014187474.1

20. Ferroxidase (FEROpp), EC 1.16.3.1
   4 Fe2+ + 4 H+ + O2 -> 4 Fe3+ + 2 H2O  (periplasm)
   Genes: WP_014186614.1

21. Salmochelin S4 transport secretion periplasm (SALCHS4tex)
   H+ [periplasm] + Salmochelin-S4 [periplasm] -> H+ [cytosol] + Salmochelin-S4 [extracellular space]

22. Sulfate transport in via proton symport (periplasm to cytoplasm) (SO4t2pp)
   H+ [periplasm] + Sulfate [periplasm] -> H+ [cytosol] + Sulfate [cytosol]

23. Cadmium (Cd+2) transport out via proton antiport (periplasm) (CD2t3pp)
   Cadmium [cytosol] + H+ [periplasm] -> H+ [cytosol] + Cadmium [periplasm]
   Genes: WP_014183440.1 or WP_014185017.1

24. Cadmium (+2) transport in via permease (no H+) (CD2tpp)
   Cadmium [periplasm] -> Cadmium [cytosol]
   Genes: WP_014187474.1

25. Cobalt (Co+2) transport out via proton antiport (periplasm) (COBALT2t3pp)
   Co2+ [cytosol] + H+ [periplasm] -> H+ [cytosol] + Co2+ [periplasm]
   Genes: WP_014183440.1 or WP_014185017.1

26. Cobalt transport in via permease (no H+) (COBALT2tpp)
   Co2+ [periplasm] -> Co2+ [cytosol]
   Genes: WP_014187474.1

27. Potassium transport in via proton symport (periplasm) (Kt2pp)
   H+ [periplasm] + Potassium [periplasm] -> H+ [cytosol] + Potassium [cytosol]
   Genes: WP_014183300.1 or WP_014185633.1

28. Potassium transport out via proton antiport (periplasm) (Kt3pp)
   Potassium [cytosol] + H+ [periplasm] -> H+ [cytosol] + Potassium [periplasm]
   Genes: WP_014186188.1

29. Manganese (Mn+2) transport out via proton antiport (periplasm) (MN2t3pp)
   Mn2+ [cytosol] + H+ [periplasm] -> H+ [cytosol] + Mn2+ [periplasm]
   Genes: WP_014183440.1 or WP_014185017.1

30. Manganese transport in via permease (no H+) (MN2tpp)
   Mn2+ [periplasm] -> Mn2+ [cytosol]
   Genes: WP_014187474.1

31. Nickle (Ni+2) transport out via proton antiport (periplasm) (NI2t3pp)
   Nickel [cytosol] + H+ [periplasm] -> H+ [cytosol] + Nickel [periplasm]
   Genes: WP_014183440.1 or WP_014185017.1

32. Nickel transport via ABC system (uptake, periplasm) (NI2uabcpp), EC 3.6.3.24
   ATP [cytosol] + H2O [cytosol] + Nickel [periplasm] -> ADP [cytosol] + H+ [cytosol] + Nickel [cytosol] + Phosphate [cytosol]
   Genes: WP_014183037.1 and WP_014183038.1 and WP_014183039.1

33. Zinc (Zn+2) ABC transporter, efflux (periplasm) (ZN2abcpp), EC 3.6.3.5
   ATP [cytosol] + H2O [cytosol] + Zinc [cytosol] -> ADP [cytosol] + H+ [cytosol] + Phosphate [cytosol] + Zinc [periplasm]
   Genes: WP_014183985.1

34. Zinc transport in via permease (no H+) (ZN2tpp)
   Zinc [periplasm] -> Zinc [cytosol]
   Genes: WP_014187474.1

35. Zinc (Zn+2) transport out via proton antiport (periplasm) (ZN2t3pp)
   Zinc [cytosol] + H+ [periplasm] -> H+ [cytosol] + Zinc [periplasm]
   Genes: WP_014183440.1 or WP_014185017.1